# Multi-process regulation > TOR (Target Of Rapamycin) signalling > TOR kinase substrates > TOR-dependent regulatory protein (MRF) of protein translation

Organism: Zea mays
Source: MapMan bin assignment (MapMan store resource 537)

Genes assigned to this bin (3):
- LOC100304394 (MA3 domain-containing protein)
- LOC100501384 (MA3 domain-containing protein)
- LOC100281524 (uncharacterized LOC100281524)

Identifier: 27.10.2.2
Parent bin: Multi-process regulation > TOR (Target Of Rapamycin) signalling > TOR kinase substrates
